Organism: Paraburkholderia largidicola. Proteins placed by automatic annotation (unreviewed entries).

Sub-pathway: UDP-alpha-D-glucuronate from UDP-alpha-D-glucose
Step 1 of 1: UDP-glucose 6-dehydrogenase (EC 1.1.1.22). Genes: udg (PPGU16_08210, A0A7I8BGG5), udg2 (PPGU16_15350, A0A7I8BJ60)
  UDP-alpha-D-glucose + 2 NAD(+) + H2O = UDP-alpha-D-glucuronate + 2 NADH + 3 H(+) [RHEA:23596]

Pathway: UDP-alpha-D-glucuronate biosynthesis (nucleotide-sugar biosynthesis) in Paraburkholderia largidicola.
